EMBL GEMs Paenibacillus swuensis DY6: NAD Metabolism
Organism: Paenibacillus swuensis DY6
5 reactions and 4 genes.
The model file names no subsystems; reactions are grouped by the subsystem or pathway that their identifiers have in BiGG, VMH, KEGG or MetaCyc, so a group may be only a fragment of its pathway.

- ATP + Deamino-NAD+ + L-Glutamine + H2O => AMP + L-Glutamate + H+ + NAD+ + Diphosphate in the cytosol. Nicotinate-mononucleotide adenylyltransferase (EC 6.3.5.1), encoded by WP_068607517.1.
- H2O + NMN => Phosphate + N Ribosylnicotinamide C11H15N2O5 in the cytosol. Nicotinamide ribonucleotide phosphohydrolase (EC 3.1.3.5), encoded by WP_068610342.1.
- Phosphate + N Ribosylnicotinamide C11H15N2O5 <=> H+ + Nicotinamide + Alpha-D-Ribose 1-phosphate in the cytosol. Purine nucleoside phosphorylase (EC 2.4.2.1), encoded by WP_068609345.1 or WP_082882785.1.
- ATP + Nicotinate D-ribonucleoside => ADP + H+ + Nicotinate D-ribonucleotide in the cytosol. Nicotinate D-ribonucleotide synthase (ATP) (EC 2.7.1.173), encoded by WP_068610342.1.
- H2O + Nicotinate D-ribonucleotide => Phosphate + Nicotinate D-ribonucleoside in the cytosol. 5'-nucleotidase (EC 3.1.3.5), no gene assigned.

Genes: WP_068607517.1, WP_068610342.1, WP_068609345.1, WP_082882785.1